Organism: Zostera marina
Source: MapMan bin assignment (PLAZA 5.0)

Phospholipid flippase complex (16):
Zosma05g19870, Zosma06g12410, Zosma05g00860, Zosma05g12840, Zosma06g24480, Zosma06g00450, Zosma04g10480, Zosma01g23280, Zosma03g03450, Zosma01g21110, Zosma01g28710, Zosma04g06640, Zosma05g22930, Zosma01g06900, Zosma03g17870, Zosma05g25460

MapMan bin: Solute transport > primary active transport > P-type ATPase superfamily > P4 family
Identifier: 24.1.2.4
Parent bin: Solute transport > primary active transport > P-type ATPase superfamily
Child terms with annotated genes: Solute transport > primary active transport > P-type ATPase superfamily > P4 family > phospholipid flippase complex (16)
